ornithine-citrulline shuttle

Organism: Zea mays
Source: CornCyc table of 20230103 (computationally predicted pathway/genome database)

Reactions in order:
1. ammonium + L-glutamate + ATP => H+ + L-glutamine + ADP + phosphate (EC 6.3.1.2; GLUTAMINESYN-RXN)
   enzyme: glutamine synthetase, encoded by Zm00001eb009090, Zm00001eb031620, Zm00001eb046790, Zm00001eb054990, Zm00001eb056640, Zm00001eb059870, Zm00001eb162900, Zm00001eb190340, Zm00001eb253820, Zm00001eb320250, Zm00001eb390320, Zm00001eb398810, Zm00001eb399860, Zm00001eb432580
2. 2 ATP + L-glutamine + hydrogen carbonate + H2O => L-glutamate + carbamoyl phosphate + 2 ADP + phosphate + 2 H+ (EC 6.3.5.5; CARBPSYN-RXN)
   enzyme: carbamoyl phosphate synthetase, encoded by Zm00001eb160030, Zm00001eb188530, Zm00001eb252240, Zm00001eb356970, Zm00001eb440860
3. L-ornithine + carbamoyl phosphate <=> H+ + L-citrulline + phosphate (EC 2.1.3.3; ORNCARBAMTRANSFER-RXN)
   enzyme: ornithine carbamoyltransferase, encoded by Zm00001eb001310, Zm00001eb001330, Zm00001eb126200, Zm00001eb188330, Zm00001eb216710, Zm00001eb252020, Zm00001eb255250, Zm00001eb257230, Zm00001eb403320, Zm00001eb419090
   follows step 8
4. L-citrulline [in] => L-citrulline [out] (TRANS-RXN-227)
   enzyme: arginine/citrulline exchanger, encoded by Zm00001eb338980
5. L-citrulline [in] => L-citrulline [out] (TRANS-RXN-228)
   no enzyme is linked to this step in the database
6. H+ + L-citrulline + phosphate => L-ornithine + carbamoyl phosphate (EC 2.1.3.3; RXN-13482)
   no enzyme is linked to this step in the database
7. L-ornithine [in] => L-ornithine [out] (TRANS-RXN-229)
   no enzyme is linked to this step in the database
8. L-ornithine [in] => L-ornithine [out] (TRANS-RXN-230)
   enzyme: ornithine/ornithine exchanger, encoded by Zm00001eb338980
9. carbamoyl phosphate + ADP + H2O + H+ <=> ammonium + hydrogen carbonate + ATP (EC 2.7.2.2; CARBAMATE-KINASE-RXN)
   no enzyme is linked to this step in the database
   follows step 6

Genes (30): Zm00001eb009090, Zm00001eb031620, Zm00001eb046790, Zm00001eb054990, Zm00001eb056640, Zm00001eb059870, Zm00001eb162900, Zm00001eb190340, Zm00001eb253820, Zm00001eb320250, Zm00001eb390320, Zm00001eb398810, Zm00001eb399860, Zm00001eb432580, Zm00001eb160030, Zm00001eb188530, Zm00001eb252240, Zm00001eb356970, Zm00001eb440860, Zm00001eb001310, Zm00001eb001330, Zm00001eb126200, Zm00001eb188330, Zm00001eb216710, Zm00001eb252020, Zm00001eb255250, Zm00001eb257230, Zm00001eb403320, Zm00001eb419090, Zm00001eb338980

Identifier: PWY-7060
Pathway class: Photosynthesis
Linked pathways: CO2 -> Calvin-Benson-Bassham cycle

Summary (from the reference record of this pathway):
In plants photorespiratory glycine oxidation in leaf mitochondria yields ammonia in large amounts. The excessive amount of cytotoxic ammonia inside mitochondria is refixed into glutamate in the chloroplasts [PMID 19555410] since the critical enzyme glutamate synthase (GOGAT) is exclusively located in the chloroplasts. However our knowledge about how ammonia is shuffled from mitochondria into chloroplasts is incomplete. The original thoughts are that ammonia itself is either actively or passively transported into chloroplasts and it is in the chloroplasts where ammonia is refixed. Two other proposals emerged since the discovery of a mitochondrial localized glutamine synthase which suggested that ammonia is refixed into glutamine within mitochondria [PMID 15273293] and transported, in the form of either glutamine [PMID 16143558] or citrulline [PMID 15273293, 8278506] into chloroplasts thereafter. In the form of citrulline, the ornithine-citrulline shuttle not only transfers ammonia from mitochondria to chloroplasts, it also simultaneously transfers one molecule of CO2 that is released from photorespiration back into chloroplasts for refixation. However, this proposed dual-functional shuttle comes with an energy cost. Comparing to the conventional proposal of direct ammonia transfer, it would consume two additional molecules of ATP. On the other hand, the glutamine-glutamate shuttle although only transfers ammonia would not cost any additional energy [PMID 16143558]. Up to date, there is not enough evidence to distinguish which one(s) of the three scenarios operate in vivo.
